A KEGG organism pathway
Organism: Azospirillum argentinense (Prokaryotes > Bacteria > Alphaproteobacteria > Azospirillum)
Projected from a reference pathway through KEGG orthologs, so not all of it need apply to this organism.

[Reactions]
  Anthranilate => Anthraniloyl-CoA. ATP + Anthranilate + CoA <=> AMP + Diphosphate + Anthraniloyl-CoA (R00982, EC 6.2.1.32). Catalysed by 2-aminobenzoate-CoA ligase: D3093_15770.
  Benzoyl phosphate => Benzoate. Benzoyl phosphate + H2O <=> Benzoate + Orthophosphate (R01421, EC 3.6.1.7). Catalysed by acylphosphatase: D3093_27270.
  3,4-Dihydroxybenzoate => 4-Carboxy-2-hydroxymuconate semialdehyde. 3,4-Dihydroxybenzoate + Oxygen <=> 4-Carboxy-2-hydroxymuconate semialdehyde (R01632, EC 1.13.11.8). Catalysed by protocatechuate 4,5-dioxygenase, alpha chain: D3093_31930; protocatechuate 4,5-dioxygenase, beta chain: D3093_31935.
  Phenol => 4-Hydroxybenzoate. 4-Hydroxybenzoate <=> Phenol + CO2 (R01238, EC 4.1.1.61). Catalysed by flavin prenyltransferase: D3093_00110.
  Crotonoyl-CoA => (S)-3-Hydroxybutanoyl-CoA. (S)-3-Hydroxybutanoyl-CoA <=> Crotonoyl-CoA + H2O (R03026, EC 4.2.1.17). Catalysed by enoyl-CoA hydratase: D3093_09400.
  Benzonitrile => Benzoate. Benzonitrile + 2 H2O <=> Benzoate + Ammonia (R05591, EC 3.5.5.1). Catalysed by nitrilase: D3093_30760.
  Benzamide => Benzoate. Benzamide + H2O <=> Benzoate + Ammonia (R05590, EC 3.5.1.4). Catalysed by amidase: D3093_12080, D3093_17525, D3093_26530, D3093_29455, D3093_24565.
  3-O-Methylgallate => 2-Pyrone-4,6-dicarboxylate. 3-O-Methylgallate + Oxygen <=> 2-Pyrone-4,6-dicarboxylate + Methanol (R04280, EC 1.13.11.8). Catalysed by protocatechuate 4,5-dioxygenase, alpha chain: D3093_31930; protocatechuate 4,5-dioxygenase, beta chain: D3093_31935.
  2-Pyrone-4,6-dicarboxylate => (1E)-4-Oxobut-1-ene-1,2,4-tricarboxylate. 2-Pyrone-4,6-dicarboxylate + H2O <=> (1E)-4-Oxobut-1-ene-1,2,4-tricarboxylate (R04277, EC 3.1.1.57). Catalysed by 2-pyrone-4,6-dicarboxylate lactonase: D3093_31925.
  Gallate => (1E)-4-Oxobut-1-ene-1,2,4-tricarboxylate. Gallate + Oxygen <=> (1E)-4-Oxobut-1-ene-1,2,4-tricarboxylate (R09565, EC 1.13.11.8). Catalysed by protocatechuate 4,5-dioxygenase, alpha chain: D3093_31930; protocatechuate 4,5-dioxygenase, beta chain: D3093_31935.
  3-O-Methylgallate => 4-Carboxy-2-hydroxy-6-methoxy-6-oxohexa-2,4-dienoate. 3-O-Methylgallate + Oxygen <=> 4-Carboxy-2-hydroxy-6-methoxy-6-oxohexa-2,4-dienoate (R09272, EC 1.13.11.8). Catalysed by protocatechuate 4,5-dioxygenase, alpha chain: D3093_31930; protocatechuate 4,5-dioxygenase, beta chain: D3093_31935.
  2-Hydroxy-2-hydropyrone-4,6-dicarboxylate + NAD+ <=> 2-Pyrone-4,6-dicarboxylate + NADH + H+ (R04278, EC 1.1.1.312). Catalysed by 2-hydroxy-4-carboxymuconate semialdehyde hemiacetal dehydrogenase: D3093_31905.
  2-Hydroxy-2-hydropyrone-4,6-dicarboxylate + NADP+ <=> 2-Pyrone-4,6-dicarboxylate + NADPH + H+ (R04279, EC 1.1.1.312). Catalysed by 2-hydroxy-4-carboxymuconate semialdehyde hemiacetal dehydrogenase: D3093_31905.

The pathway described above: Aminobenzoate degradation - Azospirillum argentinense
KEGG pathway aare00627
Class: Metabolism > Xenobiotics biodegradation and metabolism
